Lipopolysaccharide Biosynthesis / Recycling in Acinetobacter apis ANC 5114
Subsystem of EMBL GEMs Acinetobacter apis ANC 5114, a genome-scale metabolic model of Acinetobacter apis ANC 5114. It holds 19 reactions and 14 genes.
The model file names no subsystems; reactions are grouped by the subsystem or pathway that their identifiers have in BiGG, VMH, KEGG or MetaCyc, so a group may be only a fragment of its pathway.

- D-Arabinose 5-phosphate + H2O + Phosphoenolpyruvate -> 3-Deoxy-D-manno-octulosonate 8-phosphate + Phosphate in the cytosol. 3-deoxy -D-manno-octulosonic -acid 8-phosphate synthase (EC 2.5.1.55), encoded by WP_088823079.1.
- H2O + 3-Deoxy-D-manno-octulosonate 8-phosphate -> 3-Deoxy-D-manno-2-octulosonate + Phosphate in the cytosol. 3-deoxy-manno-octulosonate-8-phosphatase (EC 3.1.3.45), encoded by WP_088822794.1.
- CTP + 3-Deoxy-D-manno-2-octulosonate -> CMP-3-deoxy-D-manno-octulosonate + Diphosphate in the cytosol. 3-deoxy-manno-octulosonate cytidylyltransferase (EC 2.7.7.38), encoded by WP_088822623.1.
- CMP-3-deoxy-D-manno-octulosonate + 2,3,2'3'-Tetrakis(beta-hydroxymyristoyl)-D-glucosaminyl-1,6-beta-D-glucosamine 1,4'-bisphosphate -> CMP + H+ + KDO-lipid IV(A) in the cytosol. 3-deoxy-D-manno-octulosonic acid transferase (EC 2.4.99.12), encoded by WP_088824153.1.
- CMP-3-deoxy-D-manno-octulosonate + KDO-lipid IV(A) -> CMP + H+ + KDO(2)-lipid IV(A) in the cytosol. 3-deoxy-D-manno-octulosonic acid transferase (EC 2.4.99.13), encoded by WP_088824153.1.
- Dodecanoyl-ACP (n-C12:0ACP) + KDO(2)-lipid IV(A) -> Acyl carrier protein + KDO(2)-lipid IV(A) with laurate in the cytosol. Endotoxin Synthesis (lauroyl transferase) (EC 2.3.1.241), encoded by WP_088823474.1.
- (R)-3-Hydroxytetradecanoyl-[acyl-carrier protein] + UDP-N-acetyl-D-glucosamine <-> Acyl carrier protein + UDP-3-O-(3-hydroxytetradecanoyl)-N-acetylglucosamine in the cytosol. UDP-N-acetylglucosamine acyltransferase (EC 2.3.1.129), encoded by WP_088822562.1 or (WP_088822562.1 and WP_088823155.1).
- H2O + UDP-3-O-(3-hydroxytetradecanoyl)-N-acetylglucosamine -> Acetate + UDP-3-O-(3-hydroxytetradecanoyl)-D-glucosamine in the cytosol. UDP-3-O-acetylglucosamine deacetylase (EC 3.5.1.108), encoded by WP_088823610.1.
- (R)-3-Hydroxytetradecanoyl-[acyl-carrier protein] + UDP-3-O-(3-hydroxytetradecanoyl)-D-glucosamine -> Acyl carrier protein + H+ + UDP-2,3-bis(3-hydroxytetradecanoyl)glucosamine in the cytosol. UDP-3-O-(3-hydroxymyristoyl)glucosamine acyltransferase (EC 2.3.1.191), encoded by WP_088822560.1.
- 2,3-Bis(3-hydroxytetradecanoyl)-beta-D-glucosaminyl 1-phosphate + UDP-2,3-bis(3-hydroxytetradecanoyl)glucosamine -> H+ + Lipid A Disaccharide + UDP in the cytosol. Lipid A disaccaride synthase (EC 2.4.1.182), encoded by WP_088823391.1.
- ATP + Lipid A Disaccharide -> ADP + H+ + 2,3,2'3'-Tetrakis(beta-hydroxymyristoyl)-D-glucosaminyl-1,6-beta-D-glucosamine 1,4'-bisphosphate in the cytosol. Tetraacyldisaccharide 4'kinase (EC 2.7.1.130), encoded by WP_088822622.1.
- H2O + UDP-2,3-bis(3-hydroxytetradecanoyl)glucosamine -> 2 H+ + 2,3-Bis(3-hydroxytetradecanoyl)-beta-D-glucosaminyl 1-phosphate + UMP in the cytosol. UDP-sugar hydrolase (EC 3.6.1.54), encoded by WP_088822367.1.
- KDO(2)-lipid IV(A) with laurate + Myristoyl-ACP (n-C14:0ACP) -> Acyl carrier protein + KDO(2)-lipid (A) in the cytosol. Endotoxin Synthesis (myristoyl transferase) (EC 2.3.1.243), no gene assigned.
- ATP [cytosol] + H2O [cytosol] + KDO(2)-lipid (A) [cytosol] -> ADP [cytosol] + H+ [cytosol] + Phosphate [cytosol] + KDO(2)-lipid (A) [periplasm]. Lipid A transport via ABC system (periplasm), encoded by WP_088822423.1 or WP_088822621.1.
- ATP [cytosol] + H2O [cytosol] + KDO(2)-lipid (A) [periplasm] -> ADP [cytosol] + H+ [cytosol] + Phosphate [cytosol] + KDO(2)-lipid (A) [extracellular space]. Lipid A transport via ABC system (periplasm to extracellular), no gene assigned.
- Cis-hexadec-9-enoyl-[acyl-carrier protein] (n-C16:1) + KDO(2)-lipid IV(A) -> Acyl carrier protein + KDO(2)-lipid IV(A) with palmitoleoyl in the cytosol. Endotoxin Synthesis (palmitoleoyl ACP), encoded by WP_088823474.1.
- KDO(2)-lipid IV(A) with palmitoleoyl + Myristoyl-ACP (n-C14:0ACP) -> Acyl carrier protein + Cold adapted KDO(2)-lipid (A) in the cytosol. Endotoxin Synthesis (myristoyl transferase), no gene assigned.
- ATP [cytosol] + H2O [cytosol] + Cold adapted KDO(2)-lipid (A) [cytosol] -> ADP [cytosol] + H+ [cytosol] + Phosphate [cytosol] + Cold adapted KDO(2)-lipid (A) [periplasm]. Lipid (cold) A transport via ABC system (periplasm), encoded by WP_088822423.1 or WP_088822621.1.
- Cold adapted KDO(2)-lipid (A) [periplasm] -> Cold adapted KDO(2)-lipid (A) [extracellular space]. Cold lipid A transport via vector (periplasm to extracellular), no gene assigned.